A KEGG organism pathway
Organism: Parastagonospora nodorum (Eukaryotes > Fungi > Ascomycetes > Dothideomycetes)
Projected from a reference pathway through KEGG orthologs, so not all of it need apply to this organism.

Genes
* SNOG_00706: hypothetical protein [K01539; EC 7.2.2.13]
* SNOG_09711: hypothetical protein [K10352]
* SNOG_04558: hypothetical protein [K10365]
* SNOG_03571: hypothetical protein [K01689; EC 4.2.1.11]
* SNOG_16536 (SNOG_16537): hypothetical protein [K01490; EC 3.5.4.6]

The pathway described above: Cytoskeleton in muscle cells - Parastagonospora nodorum
KEGG pathway pno04820
Class: Cellular Processes > Cell motility
